Uracil Degradation III (SMP0471161, PW491623)

Organism: Fusobacterium gonidiaformans 3-1-5R
Category: Metabolite Pathway / Metabolic
Propagated by homology from SMP0002040

Description
Uracil is a pyrimidine nucleobase found in RNA, and can be used as a source of nitrogen for E. coli. There are at least three pathways through which uracil is degraded. This one begins with uracil, which originates from purine degradation. The putative monooxygenase enzyme rutA catalyzes the breakdown of uracil into peroxyaminoacrylate, using FMNH2 as a cofactor. Peroxyaminoacrylate is then broken down into both carbamic acid and 3-aminoacrylate following the addition of a water molecule by the putative isochorismatase family protein rutB. Carbamic acid can then spontaneously, with the addition of a hydrogen ion, split into an ammonium ion and a molecule of carbon dioxide. 3-aminoacrylate, on the other hand, is catalyzed by the UPF0076 protein rutC to form 2-aminoacrylic acid. This compound enters into a reaction catalyzed by protein rutD, which adds a water molecule and hydrogen ion and forms malonic semialdehyde with ammonium being a byproduct. Finally, the putative NADH dehydrogenase/NAD(P)H nitroreductase rutE complex converts malonic semialdehyde into hydroxypropionic acid, which is then used to form other necessary chemicals. The ammonium ions produced will be the important source of nitrogen for the bacteria.

Compounds and other labels in the diagram
2-Aminoacrylic acid; 3-Aminoacrylate; Ammonium; an unknown oxidized electron acceptor; an unknown reduced electron acceptor; Carbamic acid; Carbon dioxide; Flavin Mononucleotide; FMNH2; Hydrogen Ion; Hydroxypropionic acid; Malonic semialdehyde; NADP; NADPH; Oxygen; Peroxyaminoacrylate; Protein; Uracil; Water